Ferry3
Organism: Rattus norvegicus (translated from human by orthology)
Evidence: text mining, prediction, high-throughput screens or automatic expansion of pathway diagrams; not curated as such by hand
Identifier: D4A770
Protein name: FERRY endosomal RAB5 effector complex subunit 3

Text-mined or predicted regulation:
Transcription factors without a cited paper, each regulates transcription of Ferry3: A0A8I5ZMQ8, Foxa1, Hnf4a [PAZAR, DoRothEA confidence D]